# Shigellosis - Citrobacter sedlakii
KEGG pathway csed05131
Organism: Citrobacter sedlakii (Prokaryotes > Bacteria > Enterobacteria > Citrobacter)
Derived from the reference map by orthology, which does not show that the pathway is active here.
Class: Human Diseases > Infectious disease: bacterial

Genes:
  JY391_09145: FliC/FljB family flagellin [K02406]
  JY391_03105: type 1 fimbrial protein [K07345]
  JY391_03945: type 1 fimbrial protein [K07345]
  JY391_03960: type 1 fimbrial protein [K07345]
  fimA (JY391_04075): type 1 fimbrial major subunit FimA [K07345]
  JY391_04100: fimbrial protein [K07345]
  JY391_04115: fimbrial protein [K07345]
  JY391_04170: type 1 fimbrial protein [K07345]
  JY391_12765: fimbrial protein [K07345]
  JY391_12780: fimbrial protein [K07345]
  JY391_13100: type 1 fimbrial protein [K07345]
  JY391_13115: type 1 fimbrial protein [K07345]
  JY391_14325: type 1 fimbrial protein [K07345]
  JY391_14340: type 1 fimbrial protein [K07345]
  JY391_15585: fimbrial protein [K07345]
  JY391_15600: fimbrial protein [K07345]
  JY391_17580: fimbrial protein [K07345]
  JY391_17595: type 1 fimbrial protein [K07345]
  JY391_18485: fimbrial protein [K07345]
  JY391_18500: type 1 fimbrial protein [K07345]
